A KEGG organism pathway
Organism: Candidatus Rhodoluna planktonica (Prokaryotes > Bacteria > Actinomycetota > Rhodoluna)
Genes are placed on KEGG's reference pathway by orthology. The organism may not use every step.

## Reactions
* 3-Chloro-2-methyldienelactone => 3-Chloro-2-methylmaleylacetate. 3-Chloro-2-methyldienelactone + H2O <=> 3-Chloro-2-methylmaleylacetate (R09220, EC 3.1.1.45). Catalysed by carboxymethylenebutenolidase: A4Z71_00475.
* 2-Chloro-5-methyl-cis-dienelactone => 2-Chloro-5-methylmaleylacetate. 2-Chloro-5-methyl-cis-dienelactone + H2O <=> 2-Chloro-5-methylmaleylacetate (R09222, EC 3.1.1.45). Catalysed by carboxymethylenebutenolidase: A4Z71_00475.

Name of this pathway: Toluene degradation - Candidatus Rhodoluna planktonica
KEGG pathway rpla00623
Class: Metabolism > Xenobiotics biodegradation and metabolism
